Purine metabolism - Rousettus aegyptiacus (Egyptian rousette)
KEGG pathway ray00230
Organism: Rousettus aegyptiacus (Egyptian rousette) (Eukaryotes > Animals > Mammals > Chiroptera)
Derived from the reference map by orthology, which does not show that the pathway is active here.
Class: Metabolism > Nucleotide metabolism

## De novo purine biosynthesis, PRPP + glutamine => IMP (module M00048, complete in this genome)
(1) 5-Phospho-alpha-D-ribose 1-diphosphate + L-Glutamine => 5-Phosphoribosylamine. 5-Phosphoribosylamine + Diphosphate + L-Glutamate <=> L-Glutamine + 5-Phospho-alpha-D-ribose 1-diphosphate + H2O (R01072, EC 2.4.2.14). Catalysed by amidophosphoribosyltransferase: PPAT (107517719).
(2) 5-Phosphoribosylamine => 5'-Phosphoribosylglycinamide. ATP + 5-Phosphoribosylamine + Glycine <=> ADP + Orthophosphate + 5'-Phosphoribosylglycinamide (R04144, EC 6.3.4.13). Catalysed by phosphoribosylamine--glycine ligase / phosphoribosylglycinamide formyltransferase / phosphoribosylformylglycinamidine cyclo-ligase: GART (107519587).
(3) 5'-Phosphoribosylglycinamide => 5'-Phosphoribosyl-N-formylglycinamide. 10-Formyltetrahydrofolate + 5'-Phosphoribosylglycinamide <=> Tetrahydrofolate + 5'-Phosphoribosyl-N-formylglycinamide (R04325, EC 2.1.2.2). Catalysed by phosphoribosylamine--glycine ligase / phosphoribosylglycinamide formyltransferase / phosphoribosylformylglycinamidine cyclo-ligase: GART.
(4) 5'-Phosphoribosyl-N-formylglycinamide => 2-(Formamido)-N1-(5'-phosphoribosyl)acetamidine. ATP + 5'-Phosphoribosyl-N-formylglycinamide + L-Glutamine + H2O <=> ADP + Orthophosphate + 2-(Formamido)-N1-(5'-phosphoribosyl)acetamidine + L-Glutamate (R04463, EC 6.3.5.3). Catalysed by phosphoribosylformylglycinamidine synthase: PFAS (107515664).
(5) 2-(Formamido)-N1-(5'-phosphoribosyl)acetamidine => Aminoimidazole ribotide. ATP + 2-(Formamido)-N1-(5'-phosphoribosyl)acetamidine <=> ADP + Orthophosphate + Aminoimidazole ribotide (R04208, EC 6.3.3.1). Catalysed by phosphoribosylamine--glycine ligase / phosphoribosylglycinamide formyltransferase / phosphoribosylformylglycinamidine cyclo-ligase: GART.
(6) Aminoimidazole ribotide => 5-Carboxyamino-1-(5-phospho-D-ribosyl)imidazole. Reaction R07404. No gene is listed for this step.
(7) 5-Carboxyamino-1-(5-phospho-D-ribosyl)imidazole <=> 1-(5-Phospho-D-ribosyl)-5-amino-4-imidazolecarboxylate. Reaction R07405. No gene is listed for this step.
  Alternative to steps 6-7: Aminoimidazole ribotide <=> 1-(5-Phospho-D-ribosyl)-5-amino-4-imidazolecarboxylate. 1-(5-Phospho-D-ribosyl)-5-amino-4-imidazolecarboxylate <=> Aminoimidazole ribotide + CO2 (R04209, EC 4.1.1.21). Catalysed by phosphoribosylaminoimidazole carboxylase / phosphoribosylaminoimidazole-succinocarboxamide synthase: PAICS (107517721).
(8) 1-(5-Phospho-D-ribosyl)-5-amino-4-imidazolecarboxylate <=> 1-(5'-Phosphoribosyl)-5-amino-4-(N-succinocarboxamide)-imidazole. ATP + 1-(5-Phospho-D-ribosyl)-5-amino-4-imidazolecarboxylate + L-Aspartate <=> ADP + Orthophosphate + 1-(5'-Phosphoribosyl)-5-amino-4-(N-succinocarboxamide)-imidazole (R04591, EC 6.3.2.6). Catalysed by phosphoribosylaminoimidazole carboxylase / phosphoribosylaminoimidazole-succinocarboxamide synthase: PAICS.
(9) 1-(5'-Phosphoribosyl)-5-amino-4-(N-succinocarboxamide)-imidazole <=> 1-(5'-Phosphoribosyl)-5-amino-4-imidazolecarboxamide. 1-(5'-Phosphoribosyl)-5-amino-4-(N-succinocarboxamide)-imidazole <=> Fumarate + 1-(5'-Phosphoribosyl)-5-amino-4-imidazolecarboxamide (R04559, EC 4.3.2.2). Catalysed by adenylosuccinate lyase: ADSL (107500822).
(10) 1-(5'-Phosphoribosyl)-5-amino-4-imidazolecarboxamide => 1-(5'-Phosphoribosyl)-5-formamido-4-imidazolecarboxamide. 10-Formyltetrahydrofolate + 1-(5'-Phosphoribosyl)-5-amino-4-imidazolecarboxamide <=> Tetrahydrofolate + 1-(5'-Phosphoribosyl)-5-formamido-4-imidazolecarboxamide (R04560, EC 2.1.2.3). Catalysed by phosphoribosylaminoimidazolecarboxamide formyltransferase / IMP cyclohydrolase: ATIC (107513400).
(11) 1-(5'-Phosphoribosyl)-5-formamido-4-imidazolecarboxamide <=> IMP. IMP + H2O <=> 1-(5'-Phosphoribosyl)-5-formamido-4-imidazolecarboxamide (R01127, EC 3.5.4.10). Catalysed by phosphoribosylaminoimidazolecarboxamide formyltransferase / IMP cyclohydrolase: ATIC.

## Adenine ribonucleotide degradation, AMP => Urate (module M00958, complete in this genome)
(1) AMP => IMP. AMP + H2O <=> IMP + Ammonia (R00181, EC 3.5.4.6). Catalysed by AMP deaminase: AMPD3 (107512138), AMPD2 (107516159), AMPD1 (107499797).
(2) IMP => Inosine. IMP + H2O <=> Inosine + Orthophosphate (R01126, EC 3.1.3.5). Catalysed by 5'-nucleotidase: NT5C2 (107515559), NT5C1A (107508334), NT5C1B (107515283), NT5C (107503785), 107504742, NT5M (107505850); 5'-nucleotidase: NT5E (107517412).
(3) From the substrate of step 1: AMP => Adenosine. AMP + H2O <=> Adenosine + Orthophosphate (R00183, EC 3.1.3.5). Catalysed by 5'-nucleotidase: NT5C2, NT5C1A, NT5C1B, NT5C, 107504742, NT5M; 5'-nucleotidase: NT5E.
(4) Adenosine => Inosine. Adenosine + H2O <=> Inosine + Ammonia (R01560, EC 3.5.4.4). Catalysed by adenosine deaminase: ADA (107514569); purine-nucleoside/S-methyl-5'-thioadenosine phosphorylase / adenosine deaminase: LACC1 (107510402); adenosine deaminase CECR1: ADA2 (107500502).
(5) Inosine <=> Hypoxanthine. Inosine + Orthophosphate <=> Hypoxanthine + alpha-D-Ribose 1-phosphate (R01863, EC 2.4.2.1). Catalysed by purine-nucleoside phosphorylase: PNP (107521166); purine-nucleoside/S-methyl-5'-thioadenosine phosphorylase / adenosine deaminase: LACC1.
(6) Hypoxanthine => Xanthine. Hypoxanthine + NAD+ + H2O <=> Xanthine + NADH + H+ (R01768, EC 1.17.1.4). Catalysed by xanthine dehydrogenase/oxidase: XDH (107505738). Alternatively: Hypoxanthine + Oxygen + H2O <=> Xanthine + Hydrogen peroxide (R01769, EC 1.17.3.2). Catalysed by xanthine dehydrogenase/oxidase: XDH.
(7) Xanthine => Urate. Xanthine + NAD+ + H2O <=> Urate + NADH + H+ (R02103, EC 1.17.1.4). Catalysed by xanthine dehydrogenase/oxidase: XDH. Alternatively: Xanthine + H2O + Oxygen <=> Urate + Hydrogen peroxide (R02107, EC 1.17.3.2). Catalysed by xanthine dehydrogenase/oxidase: XDH.

## Adenine ribonucleotide biosynthesis, IMP => ADP,ATP (module M00049, complete in this genome)
(1) IMP => N6-(1,2-Dicarboxyethyl)-AMP. GTP + IMP + L-Aspartate <=> GDP + Orthophosphate + N6-(1,2-Dicarboxyethyl)-AMP (R01135, EC 6.3.4.4). Catalysed by adenylosuccinate synthase: ADSS2 (107513983), ADSS1 (107498401).
(2) N6-(1,2-Dicarboxyethyl)-AMP => AMP. N6-(1,2-Dicarboxyethyl)-AMP <=> Fumarate + AMP (R01083, EC 4.3.2.2). Catalysed by adenylosuccinate lyase: ADSL.
(3) AMP <=> ADP. ATP + AMP <=> 2 ADP (R00127, EC 2.7.4.3). Catalysed by adenylate kinase: AK7 (107518328), AK2 (107513613), AK8 (107504573), AK5 (107513896), AK1 (107520249), AK4 (107517952); adenylate kinase: AK6 (107498736); adenylate/nucleoside-diphosphate kinase: AK9 (107505361). Alternatively: Nucleoside triphosphate + AMP <=> NDP + ADP (R00333, EC 2.7.4.10). Catalysed by nucleoside-triphosphate--adenylate kinase: AK3 (107507291).
(4) ADP <=> ATP. ATP + NDP <=> ADP + Nucleoside triphosphate (R00331, EC 2.7.4.6). Catalysed by nucleoside-diphosphate kinase: NME4 (107506138), NME6 (107513305), NME7 (107512754), NME3 (107506078), 107498995, 107498731; adenylate/nucleoside-diphosphate kinase: AK9.

## Guanine ribonucleotide biosynthesis, IMP => GDP,GTP (module M00050, complete in this genome)
(1) IMP => Xanthosine 5'-phosphate. IMP + NAD+ + H2O <=> Xanthosine 5'-phosphate + NADH + H+ (R01130, EC 1.1.1.205). Catalysed by IMP dehydrogenase: IMPDH1 (107512788), IMPDH2 (107513335).
(2) Xanthosine 5'-phosphate => GMP. ATP + Xanthosine 5'-phosphate + Ammonia <=> AMP + Diphosphate + GMP (R01230, EC 6.3.5.2). Catalysed by GMP synthase (glutamine-hydrolysing): GMPS (107507588). Alternatively: ATP + Xanthosine 5'-phosphate + L-Glutamine + H2O <=> AMP + Diphosphate + GMP + L-Glutamate (R01231, EC 6.3.5.2). Catalysed by GMP synthase (glutamine-hydrolysing): GMPS.
(3) GMP <=> GDP. ATP + GMP <=> ADP + GDP (R00332, EC 2.7.4.8). Catalysed by guanylate kinase: GUK1 (107509616).
(4) GDP <=> GTP. ATP + GDP <=> ADP + GTP (R00330, EC 2.7.4.6). Catalysed by nucleoside-diphosphate kinase: NME4, NME6, NME7, NME3, 107498995, 107498731; adenylate/nucleoside-diphosphate kinase: AK9.

## Guanine ribonucleotide degradation, GMP => Urate (module M00959, complete in this genome)
(1) GMP => Guanosine. GMP + H2O <=> Guanosine + Orthophosphate (R01227, EC 3.1.3.5). Catalysed by 5'-nucleotidase: NT5C2, NT5C1A, NT5C1B, NT5C, 107504742, NT5M; 5'-nucleotidase: NT5E.
(2) Guanosine <=> Guanine. Guanosine + Orthophosphate <=> Guanine + alpha-D-Ribose 1-phosphate (R02147, EC 2.4.2.1). Catalysed by purine-nucleoside phosphorylase: PNP; purine-nucleoside/S-methyl-5'-thioadenosine phosphorylase / adenosine deaminase: LACC1.
(3) Guanine => Xanthine. Guanine + H2O <=> Xanthine + Ammonia (R01676, EC 3.5.4.3). Catalysed by guanine deaminase: GDA (107513395).
(4) Xanthine => Urate. Reaction R02103 (XDH), as in step 7 of module M00958. Alternatively: Reaction R02107 (XDH), as in step 7 of module M00958.

## Deoxyribonucleotide biosynthesis, ADP/GDP/CDP/UDP => dATP/dGTP/dCTP/dUTP (module M00053, complete in this genome)
(1) ADP => dADP. dADP + Thioredoxin disulfide + H2O <=> Thioredoxin + ADP (R02017, EC 1.17.4.1). Catalysed by ribonucleoside-diphosphate reductase subunit M1: RRM1 (107517357); ribonucleoside-diphosphate reductase subunit M2: RRM2B (107512222), RRM2 (107507093).
(2) dADP <=> dATP. ATP + dADP <=> ADP + dATP (R01137, EC 2.7.4.6). Catalysed by nucleoside-diphosphate kinase: NME4, NME6, NME7, NME3, 107498995, 107498731; adenylate/nucleoside-diphosphate kinase: AK9.
(3) New starting compound: GDP => dGDP. dGDP + Thioredoxin disulfide + H2O <=> GDP + Thioredoxin (R02019, EC 1.17.4.1). Catalysed by ribonucleoside-diphosphate reductase subunit M1: RRM1; ribonucleoside-diphosphate reductase subunit M2: RRM2B, RRM2.
(4) dGDP <=> dGTP. ATP + dGDP <=> ADP + dGTP (R01857, EC 2.7.4.6). Catalysed by nucleoside-diphosphate kinase: NME4, NME6, NME7, NME3, 107498995, 107498731; adenylate/nucleoside-diphosphate kinase: AK9.
(5) New starting compound: CDP => dCDP. dCDP + Thioredoxin disulfide + H2O <=> Thioredoxin + CDP (R02024, EC 1.17.4.1). Catalysed by ribonucleoside-diphosphate reductase subunit M1: RRM1; ribonucleoside-diphosphate reductase subunit M2: RRM2B, RRM2.
(6) dCDP => dCTP. ATP + dCDP <=> ADP + dCTP (R02326, EC 2.7.4.6). Catalysed by nucleoside-diphosphate kinase: NME4, NME6, NME7, NME3, 107498995, 107498731; adenylate/nucleoside-diphosphate kinase: AK9.
(7) New starting compound: UDP => dUDP. dUDP + Thioredoxin disulfide + H2O <=> Thioredoxin + UDP (R02018, EC 1.17.4.1). Catalysed by ribonucleoside-diphosphate reductase subunit M1: RRM1; ribonucleoside-diphosphate reductase subunit M2: RRM2B, RRM2.
(8) dUDP => dUTP. ATP + dUDP <=> ADP + dUTP (R02331, EC 2.7.4.6). Catalysed by nucleoside-diphosphate kinase: NME4, NME6, NME7, NME3, 107498995, 107498731; adenylate/nucleoside-diphosphate kinase: AK9.

## Purine degradation, xanthine => urea (module M00546, partly present)
(1) Xanthine => Urate. Reaction R02103 (XDH), as in step 7 of module M00958. Alternatively: Reaction R02107 (XDH), as in step 7 of module M00958.
(2) Urate => 5-Hydroxyisourate. Urate + Oxygen + H2O <=> 5-Hydroxyisourate + Hydrogen peroxide (R02106, EC 1.7.3.3). Catalysed by urate oxidase: 107511587.
(3) 5-Hydroxyisourate => 5-Hydroxy-2-oxo-4-ureido-2,5-dihydro-1H-imidazole-5-carboxylate. 5-Hydroxyisourate + H2O <=> 5-Hydroxy-2-oxo-4-ureido-2,5-dihydro-1H-imidazole-5-carboxylate (R06601, EC 3.5.2.17). Catalysed by 5-hydroxyisourate hydrolase: 107516267, 107502104.
(4) 5-Hydroxy-2-oxo-4-ureido-2,5-dihydro-1H-imidazole-5-carboxylate => (S)-Allantoin. 5-Hydroxy-2-oxo-4-ureido-2,5-dihydro-1H-imidazole-5-carboxylate <=> (S)-Allantoin + CO2 (R06604, EC 4.1.1.97). Catalysed by 2-oxo-4-hydroxy-4-carboxy-5-ureidoimidazoline decarboxylase: URAD (107514326), 107510145.
(5) (S)-Allantoin <=> Allantoate. Reaction R02425. No gene is listed for this step.
(6) Allantoate <=> Urea. Allantoate + H2O <=> (S)-Ureidoglycolate + Urea (R02422, EC 3.5.3.4). Catalysed by allantoicase: ALLC (107516269).

## Further reactions
  D-Ribose 5-phosphate => 5-Phospho-alpha-D-ribose 1-diphosphate. ATP + D-Ribose 5-phosphate <=> AMP + 5-Phospho-alpha-D-ribose 1-diphosphate (R01049, EC 2.7.6.1). Catalysed by ribose-phosphate pyrophosphokinase: PRPS1L1 (107507971), PRPS1 (107501453), PRPS2 (107497596).
  1-(5'-Phosphoribosyl)-5-amino-4-imidazolecarboxamide <=> 5-Amino-4-imidazolecarboxyamide. 1-(5'-Phosphoribosyl)-5-amino-4-imidazolecarboxamide + Diphosphate <=> 5-Amino-4-imidazolecarboxyamide + 5-Phospho-alpha-D-ribose 1-diphosphate (R04378, EC 2.4.2.7). Catalysed by adenine phosphoribosyltransferase: APRT (107502366).
  Hypoxanthine => IMP. IMP + Diphosphate <=> Hypoxanthine + 5-Phospho-alpha-D-ribose 1-diphosphate (R01132, EC 2.4.2.8). Catalysed by hypoxanthine phosphoribosyltransferase: HPRT1 (107499433).
  Adenine <=> Deoxyadenosine. Deoxyadenosine + Orthophosphate <=> Adenine + 2-Deoxy-D-ribose 1-phosphate (R02557, EC 2.4.2.1). Catalysed by purine-nucleoside phosphorylase: PNP.
  Deoxyadenosine => dAMP. ATP + Deoxyadenosine <=> ADP + dAMP (R02089, EC 2.7.1.76). Catalysed by deoxycitidine/deoxyadenosine/deoxyguanosine kinase: DCK (107504025).
  dAMP <=> dADP. ATP + dAMP <=> ADP + dADP (R01547, EC 2.7.4.3). Catalysed by adenylate kinase: AK7, AK2, AK8, AK5, AK1, AK4; adenylate kinase: AK6; adenylate/nucleoside-diphosphate kinase: AK9.
  dAMP <=> Deoxyadenosine. dAMP + H2O <=> Deoxyadenosine + Orthophosphate (R02088, EC 3.1.3.5, 3.1.3.89). Catalysed by 5'-nucleotidase: NT5C2, NT5C1A, NT5C1B, NT5C, 107504742, NT5M; 5'-deoxynucleotidase: HDDC2 (107519084); 5'-nucleotidase: NT5E.
  Deoxyadenosine => Deoxyinosine. Deoxyadenosine + H2O <=> Deoxyinosine + Ammonia (R02556, EC 3.5.4.4). Catalysed by adenosine deaminase: ADA; adenosine deaminase CECR1: ADA2.
  Deoxyinosine <=> Hypoxanthine. Deoxyinosine + Orthophosphate <=> Hypoxanthine + 2-Deoxy-D-ribose 1-phosphate (R02748, EC 2.4.2.1). Catalysed by purine-nucleoside phosphorylase: PNP.
  Adenine => 8-Hydroxyadenine. Adenine + NAD+ + H2O <=> 8-Hydroxyadenine + NADH + H+ (R12987, EC 1.17.1.4). Catalysed by xanthine dehydrogenase/oxidase: XDH.
  8-Hydroxyadenine => 2,8-Dihydroxyadenine. 8-Hydroxyadenine + NAD+ + H2O <=> 2,8-Dihydroxyadenine + NADH + H+ (R12988, EC 1.17.1.4). Catalysed by xanthine dehydrogenase/oxidase: XDH.
  8-Hydroxyadenine => 2,8-Dihydroxyadenine. 8-Hydroxyadenine + H2O + Oxygen <=> 2,8-Dihydroxyadenine + Hydrogen peroxide (R12990, EC 1.17.3.2). Catalysed by xanthine dehydrogenase/oxidase: XDH.
  Adenine => 8-Hydroxyadenine. Adenine + H2O + Oxygen <=> 8-Hydroxyadenine + Hydrogen peroxide (R12989, EC 1.17.3.2). Catalysed by xanthine dehydrogenase/oxidase: XDH.
  AMP <=> Adenine. AMP + Diphosphate <=> Adenine + 5-Phospho-alpha-D-ribose 1-diphosphate (R00190, EC 2.4.2.7). Catalysed by adenine phosphoribosyltransferase: APRT.
  Adenosine <=> AMP. ATP + Adenosine <=> ADP + AMP (R00185, EC 2.7.1.20). Catalysed by adenosine kinase: ADK (107503013).
  Adenosine <=> Adenine. Adenosine + Orthophosphate <=> Adenine + alpha-D-Ribose 1-phosphate (R01561, EC 2.4.2.1). Catalysed by purine-nucleoside phosphorylase: PNP; purine-nucleoside/S-methyl-5'-thioadenosine phosphorylase / adenosine deaminase: LACC1.
  Xanthine => Xanthosine 5'-phosphate. Xanthosine 5'-phosphate + Diphosphate <=> Xanthine + 5-Phospho-alpha-D-ribose 1-diphosphate (R02142, EC 2.4.2.8). Catalysed by hypoxanthine phosphoribosyltransferase: HPRT1.
  Xanthosine 5'-phosphate => Xanthosine. Xanthosine 5'-phosphate + H2O <=> Xanthosine + Orthophosphate (R02719, EC 3.1.3.5). Catalysed by 5'-nucleotidase: NT5C2, NT5C1A, NT5C1B, NT5C, 107504742, NT5M; 5'-nucleotidase: NT5E.
  Xanthosine <=> Xanthine. Xanthosine + Orthophosphate <=> Xanthine + alpha-D-Ribose 1-phosphate (R02297, EC 2.4.2.1). Catalysed by purine-nucleoside phosphorylase: PNP.
  ADP => AMP. ADP + H2O <=> AMP + Orthophosphate (R00122, EC 3.6.1.5). Catalysed by apyrase: ENTPD8 (107503102), ENTPD1 (107520403), ENTPD3 (107499639).
  P1,P4-Bis(5'-adenosyl)tetraphosphate => ATP. P1,P4-Bis(5'-adenosyl)tetraphosphate + H2O <=> ATP + AMP (R00184, EC 3.6.1.17). Catalysed by bis(5'-nucleosidyl)-tetraphosphatase: NUDT2 (107502797).
  ATP => ADP. ATP + H2O <=> ADP + Orthophosphate (R00086, EC 3.6.1.15, 3.6.1.5, 3.6.1.-). Catalysed by adenosinetriphosphatase: ENTPD2 (107503084); apyrase: ENTPD8, ENTPD1, ENTPD3; nucleoside-triphosphatase: NTPCR (107520043).
  ATP => AMP. ATP + H2O <=> AMP + Diphosphate (R00087, EC 3.6.1.9). Catalysed by ectonucleotide pyrophosphatase/phosphodiesterase family member 1/3: ENPP1 (107502320), ENPP3 (107502321).
  ATP => 3',5'-Cyclic AMP. ATP <=> 3',5'-Cyclic AMP + Diphosphate (R00089, EC 4.6.1.1). Catalysed by adenylate cyclase 1: ADCY1 (107512406); adenylate cyclase 2: ADCY2 (107502700); adenylate cyclase 3: ADCY3 (107498506); adenylate cyclase 4: ADCY4 (107498014); adenylate cyclase 5: ADCY5 (107518038); adenylate cyclase 6: ADCY6 (107514224); adenylate cyclase 7: ADCY7 (107512248); adenylate cyclase 8: ADCY8 (107497689); adenylate cyclase 9: ADCY9 (107521680); adenylate cyclase 10: 107499090, ADCY10 (107512745).
  3',5'-Cyclic AMP => AMP. 3',5'-Cyclic AMP + H2O <=> AMP (R00191, EC 3.1.4.17, 3.1.4.53). Catalysed by cAMP-specific phosphodiesterase 4: 107517944, PDE4C (107521646), PDE4D (107515473), PDE4B (107498150), PDE4A (107515083); cGMP-inhibited 3',5'-cyclic phosphodiesterase B: PDE3B (107519402); dual 3',5'-cyclic-AMP and -GMP phosphodiesterase 11: PDE11A (107514664); calcium/calmodulin-dependent 3',5'-cyclic nucleotide phosphodiesterase: PDE1A (107513286), PDE1C (107518500), PDE1B (107521071); cGMP-dependent 3',5'-cyclic phosphodiesterase: PDE2A (107517367); high affinity cAMP-specific 3',5'-cyclic phosphodiesterase 7: PDE7A (107514803), PDE7B (107521292); high affinity cAMP-specific and IBMX-insensitive 3',5'-cyclic phosphodiesterase 8: PDE8A (107505341), PDE8B (107501522); cAMP and cAMP-inhibited cGMP 3',5'-cyclic phosphodiesterase 10: PDE10A (107501687); cGMP-inhibited 3',5'-cyclic phosphodiesterase A: PDE3A (107508565).
  GMP => IMP. IMP + Ammonia + NADP+ <=> GMP + NADPH + H+ (R01134, EC 1.7.1.7). Catalysed by GMP reductase: GMPR (107497675), GMPR2 (107498022).
  Guanine => GMP. GMP + Diphosphate <=> Guanine + 5-Phospho-alpha-D-ribose 1-diphosphate (R01229, EC 2.4.2.8). Catalysed by hypoxanthine phosphoribosyltransferase: HPRT1.
  GDP => GMP. GDP + H2O <=> GMP + Orthophosphate (R00328, EC 3.6.1.5, 3.6.1.6). Catalysed by apyrase: ENTPD8, ENTPD1, ENTPD3; ectonucleoside triphosphate diphosphohydrolase 5/6: ENTPD5 (107507623), ENTPD6 (107499915); soluble calcium-activated nucleotidase 1: CANT1 (107510071); ectonucleoside triphosphate diphosphohydrolase 4: ENTPD4 (107509207).
  dGTP => dGMP. dGTP + H2O <=> dGMP + Diphosphate (R01855, EC 3.6.1.-). Catalysed by XTP/dITP diphosphohydrolase: ITPA (107509121).
  dGMP <=> Deoxyguanosine. dGMP + H2O <=> Deoxyguanosine + Orthophosphate (R01968, EC 3.1.3.5, 3.1.3.89). Catalysed by 5'-nucleotidase: NT5C2, NT5C1A, NT5C1B, NT5C, 107504742, NT5M; 5'-deoxynucleotidase: HDDC2; 5'-nucleotidase: NT5E.
  Deoxyguanosine <=> dGMP. ATP + Deoxyguanosine <=> ADP + dGMP (R01967, EC 2.7.1.113). Catalysed by deoxycitidine/deoxyadenosine/deoxyguanosine kinase: DCK; deoxyguanosine kinase: DGUOK (107502933).
  dGMP <=> dGDP. ATP + dGMP <=> ADP + dGDP (R02090, EC 2.7.4.8). Catalysed by guanylate kinase: GUK1.
  N6-Succino-2-amino-2'-deoxyadenylate => dZMP. N6-Succino-2-amino-2'-deoxyadenylate <=> dZMP + Fumarate (R12851, EC 4.3.2.2). Catalysed by adenylosuccinate lyase: ADSL.
  dZMP => dZDP. dZMP + ATP <=> dZDP + ADP (R12852, EC 2.7.4.8). Catalysed by guanylate kinase: GUK1.
  dZDP => dZTP. dZDP + ATP <=> dZTP + ADP (R12853, EC 2.7.4.6). Catalysed by nucleoside-diphosphate kinase: NME4, NME6, NME7, NME3, 107498995, 107498731.
  Deoxyguanosine <=> Guanine. Deoxyguanosine + Orthophosphate <=> Guanine + 2-Deoxy-D-ribose 1-phosphate (R01969, EC 2.4.2.1). Catalysed by purine-nucleoside phosphorylase: PNP.
  GTP => GDP. GTP + H2O <=> GDP + Orthophosphate (R00335, EC 3.6.1.5). Catalysed by apyrase: ENTPD8, ENTPD1, ENTPD3.
  GTP => GMP. GTP + H2O <=> GMP + Diphosphate (R00426, EC 3.6.1.9). Catalysed by ectonucleotide pyrophosphatase/phosphodiesterase family member 1/3: ENPP1, ENPP3.
  Guanosine 3'-diphosphate 5'-triphosphate <=> Guanosine 3',5'-bis(diphosphate). Guanosine 3'-diphosphate 5'-triphosphate + H2O <=> Guanosine 3',5'-bis(diphosphate) + Orthophosphate (R03409, EC 3.6.1.11). Catalysed by exopolyphosphatase: PRUNE1 (107499020).
  Guanosine 3',5'-bis(diphosphate) <=> GDP. Guanosine 3',5'-bis(diphosphate) + H2O <=> GDP + Diphosphate (R00336, EC 3.1.7.2). Catalysed by guanosine-3',5'-bis(diphosphate) 3'-pyrophosphohydrolase: HDDC3 (107514144).
  GTP => 3',5'-Cyclic GMP. GTP <=> 3',5'-Cyclic GMP + Diphosphate (R00434, EC 4.6.1.1, 4.6.1.2). Catalysed by adenylate cyclase 1: ADCY1; adenylate cyclase 2: ADCY2; adenylate cyclase 3: ADCY3; adenylate cyclase 4: ADCY4; adenylate cyclase 5: ADCY5; adenylate cyclase 6: ADCY6; adenylate cyclase 7: ADCY7; adenylate cyclase 8: ADCY8; adenylate cyclase 9: ADCY9; adenylate cyclase 10: 107499090, ADCY10; guanylate cyclase soluble subunit alpha: GUCY1A1 (107507549), GUCY1A2 (107518221); guanylate cyclase soluble subunit beta: GUCY1B1 (107507550), 107509998; heat-stable enterotoxin receptor: GUCY2C (107508610); guanylate cyclase 2D/E: GUCY2D (107515672), 107519122; guanylate cyclase 2F: GUCY2F (107518569); atrial natriuretic peptide receptor 1: NPR1 (107509091); atrial natriuretic peptide receptor 2: NPR2 (107502774).
  3',5'-Cyclic GMP => GMP. 3',5'-Cyclic GMP + H2O <=> GMP (R01234, EC 3.1.4.17, 3.1.4.35). Catalysed by rod cGMP-specific 3',5'-cyclic phosphodiesterase subunit alpha: PDE6A (107513558); cGMP-inhibited 3',5'-cyclic phosphodiesterase B: PDE3B; dual 3',5'-cyclic-AMP and -GMP phosphodiesterase 11: PDE11A; calcium/calmodulin-dependent 3',5'-cyclic nucleotide phosphodiesterase: PDE1A, PDE1C, PDE1B; rod cGMP-specific 3',5'-cyclic phosphodiesterase subunit beta: PDE6B (107518026); cone cGMP-specific 3',5'-cyclic phosphodiesterase subunit alpha': PDE6C (107520435); retinal rod rhodopsin-sensitive cGMP 3',5'-cyclic phosphodiesterase subunit delta: PDE6D (107504989); retinal rod rhodopsin-sensitive cGMP 3',5'-cyclic phosphodiesterase subunit gamma: PDE6G (107520284); retinal cone rhodopsin-sensitive cGMP 3',5'-cyclic phosphodiesterase subunit gamma: PDE6H (107508619); high affinity cGMP-specific 3',5'-cyclic phosphodiesterase 9: PDE9A (107510182); cGMP-specific 3',5'-cyclic phosphodiesterase: PDE5A (107510876); cGMP-dependent 3',5'-cyclic phosphodiesterase: PDE2A; cAMP and cAMP-inhibited cGMP 3',5'-cyclic phosphodiesterase 10: PDE10A; cGMP-inhibited 3',5'-cyclic phosphodiesterase A: PDE3A.
  GTP => P1,P4-Bis(5'-guanosyl) tetraphosphate. P1,P4-Bis(5'-guanosyl) tetraphosphate + H2O <=> GTP + GMP (R01232, EC 3.6.1.17). Catalysed by bis(5'-nucleosidyl)-tetraphosphatase: NUDT2.
  P1,P3-Bis(5'-adenosyl) triphosphate => ADP. P1,P3-Bis(5'-adenosyl) triphosphate + H2O <=> ADP + AMP (R00187, EC 3.6.1.29). Catalysed by bis(5'-adenosyl)-triphosphatase: FHIT (107513488); ectonucleotide pyrophosphatase/phosphodiesterase family member 4: ENPP4 (107504075).
  ITP => IDP. ITP + H2O <=> IDP + Orthophosphate (R00719, EC 3.6.1.5). Catalysed by apyrase: ENTPD8, ENTPD1, ENTPD3.
  IDP <=> ITP. ATP + IDP <=> ADP + ITP (R00722, EC 2.7.4.6). Catalysed by nucleoside-diphosphate kinase: NME4, NME6, NME7, NME3, 107498995, 107498731; adenylate/nucleoside-diphosphate kinase: AK9.
  ITP => IMP. ITP + H2O <=> IMP + Diphosphate (R00720, EC 3.6.1.66). Catalysed by XTP/dITP diphosphohydrolase: ITPA.
  IDP => IMP. IDP + H2O <=> IMP + Orthophosphate (R00961, EC 3.6.1.5, 3.6.1.6, 3.6.1.64). Catalysed by apyrase: ENTPD8, ENTPD1, ENTPD3; ectonucleoside triphosphate diphosphohydrolase 5/6: ENTPD5, ENTPD6; soluble calcium-activated nucleotidase 1: CANT1; ectonucleoside triphosphate diphosphohydrolase 4: ENTPD4; U8 snoRNA-decapping enzyme: NUDT16 (107508467).
  ADP-ribose => D-Ribose 5-phosphate. ADP-ribose + H2O <=> AMP + D-Ribose 5-phosphate (R01054, EC 3.6.1.13, 3.6.1.53). Catalysed by manganese-dependent ADP-ribose/CDP-alcohol diphosphatase: ADPRM (107498319); ADP-ribose diphosphatase / 8-oxo-dGDP phosphatase / ADP-D-ribose pyrophosphorylase: NUDT5 (107504857); ADP-ribose diphosphatase: NUDT9 (107518938).
  alpha-D-Ribose 1-phosphate <=> D-Ribose 5-phosphate (R01057, EC 5.4.2.2, 5.4.2.7). Catalysed by phosphoglucomutase: PGM1 (107508518); phosphoglucomutase / phosphopentomutase: PGM2 (107508731).
  P1,P4-Bis(5'-xanthosyl) tetraphosphate => XTP. P1,P4-Bis(5'-xanthosyl) tetraphosphate + H2O <=> XTP + Xanthosine 5'-phosphate (R02805, EC 3.6.1.17). Catalysed by bis(5'-nucleosidyl)-tetraphosphatase: NUDT2.
  XTP => Xanthosine 5'-phosphate. XTP + H2O <=> Xanthosine 5'-phosphate + Diphosphate (R02720, EC 3.6.1.66). Catalysed by XTP/dITP diphosphohydrolase: ITPA.
  dIDP <=> dITP. ATP + dIDP <=> ADP + dITP (R03530, EC 2.7.4.6). Catalysed by nucleoside-diphosphate kinase: NME4, NME6, NME7, NME3, 107498995, 107498731; adenylate/nucleoside-diphosphate kinase: AK9.
  dITP => 2'-Deoxyinosine 5'-phosphate. dITP + H2O <=> 2'-Deoxyinosine 5'-phosphate + Diphosphate (R03531, EC 3.6.1.66). Catalysed by XTP/dITP diphosphohydrolase: ITPA.
  dIDP => 2'-Deoxyinosine 5'-phosphate. dIDP + H2O <=> 2'-Deoxyinosine 5'-phosphate + Orthophosphate (R10235, EC 3.6.1.64). Catalysed by U8 snoRNA-decapping enzyme: NUDT16.
  Sulfate => Adenylyl sulfate. ATP + Sulfate <=> Diphosphate + Adenylyl sulfate (R00529, EC 2.7.7.4). Catalysed by 3'-phosphoadenosine 5'-phosphosulfate synthase: PAPSS1 (107518805), PAPSS2 (107501762).
  Adenylyl sulfate => 3'-Phosphoadenylyl sulfate. ATP + Adenylyl sulfate <=> ADP + 3'-Phosphoadenylyl sulfate (R00509, EC 2.7.1.25). Catalysed by 3'-phosphoadenosine 5'-phosphosulfate synthase: PAPSS1, PAPSS2.

## Compounds on the reference map, across all species
ATP; ADP; CO2; Ammonia; AMP; GDP; Glycine; DNA; GTP; RNA; Glyoxylate; 3'-Phosphoadenylyl sulfate; Adenosine 3',5'-bisphosphate; Sulfate; L-Glutamine; ITP; Urea; IDP; D-Ribose 5-phosphate; 5-Phospho-alpha-D-ribose 1-diphosphate; IMP; dATP; GMP; Adenine; Carbamoyl phosphate; dADP; Oxalate; Adenosine; Adenylyl sulfate; Guanine; Hypoxanthine; dGTP; HCO3-; Inosine; ADP-ribose; Deoxyguanosine; dAMP; dGDP; dGMP; Urate; Xanthine; Guanosine; Allantoate; Deoxyadenosine; 3',5'-Cyclic AMP; (S)-Ureidoglycolate; alpha-D-Ribose 1-phosphate; Xanthosine 5'-phosphate; XTP; Oxalureate; 3',5'-Cyclic GMP; Guanosine 3',5'-bis(diphosphate); P1,P4-Bis(5'-adenosyl)tetraphosphate; P1,P4-Bis(5'-guanosyl) tetraphosphate; dIDP; dITP; 3'-AMP; Oxamate; Xanthosine; (S)-Ureidoglycine; (R)(-)-Allantoin; (S)-Allantoin; 2',3'-Cyclic AMP; N-Formiminoglycine; 5-Phosphoribosylamine; Aminoimidazole ribotide; Adenosine tetraphosphate; Inosine 5'-tetraphosphate; N6-(1,2-Dicarboxyethyl)-AMP; 5'-Phosphoribosylglycinamide; 5-Amino-4-imidazolecarboxyamide; 5'-Phosphoribosyl-N-formylglycinamide; P1,P4-Bis(5'-xanthosyl) tetraphosphate; Guanosine 3'-diphosphate 5'-triphosphate; 2-(Formamido)-N1-(5'-phosphoribosyl)acetamidine; 1-(5'-Phosphoribosyl)-5-amino-4-imidazolecarboxamide; 1-(5'-Phosphoribosyl)-5-formamido-4-imidazolecarboxamide; 1-(5-Phospho-D-ribosyl)-5-amino-4-imidazolecarboxylate; 1-(5'-Phosphoribosyl)-5-amino-4-(N-succinocarboxamide)-imidazole; 5-Aminoimidazole; Deoxyinosine; Urate-3-ribonucleoside; 5-Ureido-4-imidazole carboxylate; 5-Amino-4-imidazole carboxylate; Acetyl adenylate; Guanosine 3'-phosphate; 2',3'-Cyclic GMP; Imidazolone; 2'-Deoxyinosine 5'-phosphate; P1,P3-Bis(5'-adenosyl) triphosphate; 5'-Benzoylphosphoadenosine; 5'-Butyrylphosphoinosine; 5-Hydroxyisourate; 5-Hydroxy-2-oxo-4-ureido-2,5-dihydro-1H-imidazole-5-carboxylate; 5-Carboxyamino-1-(5-phospho-D-ribosyl)imidazole; N6-Succino-2-amino-2'-deoxyadenylate; dZMP; dZDP; dZTP; 8-Hydroxyadenine; 2,8-Dihydroxyadenine

## Modules complete in this genome
  De novo purine biosynthesis, PRPP + glutamine => IMP (M00048)
  Adenine ribonucleotide biosynthesis, IMP => ADP,ATP (M00049)
  Guanine ribonucleotide biosynthesis, IMP => GDP,GTP (M00050)
  Deoxyribonucleotide biosynthesis, ADP/GDP/CDP/UDP => dATP/dGTP/dCTP/dUTP (M00053)
  PRPP biosynthesis, ribose-5P => PRPP (M00005)
  Guanine ribonucleotide degradation, GMP => Urate (M00959)
  Adenine ribonucleotide degradation, AMP => Urate (M00958)

## Related pathways
  Pentose phosphate pathway; Arginine biosynthesis; Alanine, aspartate and glutamate metabolism; Glycine, serine and threonine metabolism; Histidine metabolism; Glyoxylate and dicarboxylate metabolism; Thiamine metabolism; Riboflavin metabolism; Folate biosynthesis
